Flp/Tad pili in Pusillimonas T7-7

Genome GCF_000209655.1 (Betaproteobacteria); 7 of 12 orthologous groups present.

- CpaB, Flp/Tad pilus assembly protein CpaB/RcpC (COG3745): PT7_RS06430 (WP_013742393.1, 326 aa)
- CpaC, Flp/Tad pilus assembly secretin CpaC/RcpA (COG4964): PT7_RS06425 (WP_013742392.1, 474 aa)
- CpaF, Flp/Tad pilus assembly ATPase CpaF/TadA (COG4962): PT7_RS01445 (WP_013741394.1, 349 aa), PT7_RS06420 (WP_013742391.1, 577 aa)
- TadB, Flp/Tad pilus assembly platform protein TadB (COG4965): PT7_RS06415 (WP_013742390.1, 282 aa)
- TadC, Flp/Tad pilus assembly platform protein TadC (COG2064): PT7_RS06410 (WP_013742389.1, 291 aa)
- TadD, Flp/Tad pilus assembly pilotin TadD, contains TPR repeats (COG5010): PT7_RS01740 (WP_013741454.1, 147 aa), PT7_RS10375 (WP_228129176.1, 449 aa)
- TadE, Flp/Tad pilus assembly protein TadE/TadG (TadG includes C-terminal von Willebrand factor A (vWFA) domain) (COG4961): PT7_RS18495 (WP_013742728.1, 358 aa)
Not found in this genome: CpaA (COG4960), CpaE (COG4963), Flp (COG3847), RcpB (COG6008), TadF (COG6007)
